# Arginine biosynthesis - Actinoplanes missouriensis
KEGG pathway ams00220
Organism: Actinoplanes missouriensis (Prokaryotes > Bacteria > Actinomycetota > Actinoplanes)
Genes are placed on KEGG's reference pathway by orthology. The organism may not use every step.
Class: Metabolism > Amino acid metabolism

Ornithine biosynthesis, glutamate => ornithine (module M00028, complete in this genome):
Step 1: L-Glutamate => N-Acetyl-L-glutamate. Acetyl-CoA + L-Glutamate <=> CoA + N-Acetyl-L-glutamate (R00259, EC 2.3.1.1). Catalysed by amino-acid N-acetyltransferase: AMIS_7600; glutamate N-acetyltransferase / amino-acid N-acetyltransferase: AMIS_61570; N-acetylglutamate synthase: AMIS_73660.
Step 2: N-Acetyl-L-glutamate => N-Acetyl-L-glutamate 5-phosphate. ATP + N-Acetyl-L-glutamate <=> ADP + N-Acetyl-L-glutamate 5-phosphate (R02649, EC 2.7.2.8). Catalysed by acetylglutamate kinase: AMIS_61560.
Step 3: N-Acetyl-L-glutamate 5-phosphate => N-Acetyl-L-glutamate 5-semialdehyde. N-Acetyl-L-glutamate 5-semialdehyde + Orthophosphate + NADP+ <=> N-Acetyl-L-glutamate 5-phosphate + NADPH + H+ (R03443, EC 1.2.1.38). Catalysed by N-acetyl-gamma-glutamyl-phosphate reductase: AMIS_61580.
Step 4: N-Acetyl-L-glutamate 5-semialdehyde => N-Acetylornithine. N-Acetylornithine + 2-Oxoglutarate <=> N-Acetyl-L-glutamate 5-semialdehyde + L-Glutamate (R02283, EC 2.6.1.11). Catalysed by acetylornithine/N-succinyldiaminopimelate aminotransferase: AMIS_61550.
Step 5: N-Acetylornithine => L-Ornithine. N-Acetylornithine + H2O <=> Acetate + L-Ornithine (R00669, EC 3.5.1.16). Catalysed by acetylornithine deacetylase: AMIS_39760. Alternatively: N-Acetylornithine + L-Glutamate <=> L-Ornithine + N-Acetyl-L-glutamate (R02282, EC 2.3.1.35). Catalysed by glutamate N-acetyltransferase / amino-acid N-acetyltransferase: AMIS_61570.

Ornithine-ammonia cycle (module M00978, complete in this genome):
Step 1: Ammonia => L-Glutamine. ATP + L-Glutamate + Ammonia <=> ADP + Orthophosphate + L-Glutamine (R00253, EC 6.3.1.2). Catalysed by glutamine synthetase: AMIS_13500, AMIS_13650, AMIS_37080, AMIS_69780.
Step 2: L-Glutamine => Carbamoyl phosphate. 2 ATP + L-Glutamine + HCO3- + H2O <=> 2 ADP + Orthophosphate + L-Glutamate + Carbamoyl phosphate (R00575, EC 6.3.5.5). Catalysed by carbamoyl-phosphate synthase large subunit: AMIS_58730, AMIS_62140; carbamoyl-phosphate synthase small subunit: AMIS_62150.
Step 3: Carbamoyl phosphate => L-Citrulline. Carbamoyl phosphate + L-Ornithine <=> Orthophosphate + L-Citrulline (R01398, EC 2.1.3.3). Catalysed by ornithine carbamoyltransferase: AMIS_61540.
Step 4: L-Citrulline => N-(L-Arginino)succinate. ATP + L-Citrulline + L-Aspartate <=> AMP + Diphosphate + N-(L-Arginino)succinate (R01954, EC 6.3.4.5). Catalysed by argininosuccinate synthase: AMIS_61510.
Step 5: N-(L-Arginino)succinate => L-Arginine. N-(L-Arginino)succinate <=> Fumarate + L-Arginine (R01086, EC 4.3.2.1). Catalysed by argininosuccinate lyase: AMIS_61490.
Step 6: L-Arginine => CO2 + Ammonia. L-Arginine + 2 H2O <=> L-Ornithine + CO2 + 2 Ammonia (R13308, EC 3.5.3.27). Catalysed by arginine dihydrolase: AMIS_72610, AMIS_80560.

Further reactions:
- N-Acetyl-L-citrulline => L-Citrulline. N-Acetyl-L-citrulline + H2O <=> Acetate + L-Citrulline (R09107, EC 3.5.1.16). Catalysed by acetylornithine deacetylase: AMIS_39760.
- L-Arginine => L-Ornithine + Urea. L-Arginine + H2O <=> L-Ornithine + Urea (R00551, EC 3.5.3.1). Catalysed by arginase: AMIS_40410, AMIS_71620.
- L-Glutamate <=> Ammonia. L-Glutamate + NAD+ + H2O <=> 2-Oxoglutarate + Ammonia + NADH + H+ (R00243, EC 1.4.1.2). Catalysed by glutamate dehydrogenase: AMIS_71600.
- L-Arginine <=> L-Citrulline. L-Arginine + H2O <=> L-Citrulline + Ammonia (R00552, EC 3.5.3.6). Catalysed by arginine deiminase: AMIS_17940, AMIS_22840, AMIS_80420.
- L-Arginine <=> L-Citrulline. 2 L-Arginine + 3 Reduced flavodoxin + 4 Oxygen <=> 2 L-Citrulline + 2 Nitric oxide + 3 Oxidized flavodoxin + 4 H2O (R11711, EC 1.14.14.47). Catalysed by nitric-oxide synthase, bacterial: AMIS_72150.
- L-Glutamine => Ammonia. L-Glutamine + H2O <=> L-Glutamate + Ammonia (R00256, EC 3.5.1.2, 6.3.5.5). Catalysed by carbamoyl-phosphate synthase large subunit: AMIS_58730, AMIS_62140; carbamoyl-phosphate synthase small subunit: AMIS_62150; phosphoribosylformylglycinamidine synthase subunit PurQ / glutaminase: AMIS_1180.
- Urea => Ammonia + HCO3-. Urea + 2 H2O <=> HCO3- + 2 Ammonia (R13420, EC 3.5.1.5). Catalysed by urease subunit alpha: ureC (AMIS_62580); urease subunit beta: ureB (AMIS_62570); urease subunit gamma: ureA (AMIS_62560).
- 2-Oxoglutarate => L-Glutamate. L-Aspartate + 2-Oxoglutarate <=> Oxaloacetate + L-Glutamate (R00355, EC 2.6.1.1). Catalysed by aspartate aminotransferase: AMIS_38820.

Modules complete in this genome:
- Ornithine biosynthesis, glutamate => ornithine (M00028)
- Arginine biosynthesis, ornithine => arginine (M00844)
- Ornithine-ammonia cycle (M00978)
